A KEGG organism pathway
Organism: Diprion similis (Eukaryotes > Animals > Insects > Hymenoptera)
Genes are placed on KEGG's reference pathway by orthology. The organism may not use every step.

## Interactions and regulation (reference wiring, genes placed by orthology)
  Key: -> activation, -| inhibition, => induced expression, =| repressed expression, --- binding, -+- dissociation, ..> indirect effect, -/- lost interaction, ... state change.
  124412278 [INS] -> Ras85D/Ras64B/124413785 [MRAS] (indirect effect)
  Ras85D/Ras64B/124413785 [MRAS] -> Pdk1 (indirect effect)
  Pdk1 -> Akt (phosphorylation)
  Akt -| gig (phosphorylation)
  gig -| Rheb
  Rheb -> the complex of raptor + Tor + Lst8
  the complex of raptor + Tor + Lst8 -| Atg1; Atg13 (phosphorylation)
  Atg13 -> Atg9
  Atg13 --- Atg101
  Atg1 -> Atg2; Atg13 (phosphorylation)
  Atg1 --- Atg101
  Atg2 --- Atg18a/124412492 [WDR45]/124414238 [WDR45]
  Pi3K92E/Pi3K21B -> Phosphatidylinositol-3,4,5-trisphosphate (phosphorylation)
  Phosphatidylinositol-3,4,5-trisphosphate -> Pdk1
  Pten -| Phosphatidylinositol-3,4,5-trisphosphate (dephosphorylation)
  Dsor1 -> rl (phosphorylation)
  rl -> gig (phosphorylation)
  raptor --- Tor
  mts -| Atg1 (dephosphorylation)
  Rab8/Rab39 --- GDP
  Rab8/Rab39 --- GTP
  Rab8/Rab39 -> ref(2)P
  BNIP3 -| Rheb
  the complex of RagA-B + RagC-D -> the complex of raptor + Tor + Lst8
  Lst8 --- Tor
  1-Phosphatidyl-1D-myo-inositol 3-phosphate -> Atg18a/124412492 [WDR45]/124414238 [WDR45]

## Genes
  124412278: LIRP-like isoform X1 [K04526]
  Pi3K92E (124408161): phosphatidylinositol 4,5-bisphosphate 3-kinase catalytic subunit delta isoform [K00922; EC 2.7.1.153]
  Pi3K21B (124410830): phosphatidylinositol 3-kinase regulatory subunit alpha isoform X1 [K02649]
  Pdk1 (124413580): 3-phosphoinositide-dependent protein kinase 1 isoform X1 [K06276; EC 2.7.11.1]
  Akt (124413508): RAC serine/threonine-protein kinase [K04456; EC 2.7.11.1]
  Pten (124416431): phosphatidylinositol 3,4,5-trisphosphate 3-phosphatase and dual-specificity protein phosphatase PTEN isoform X1 [K01110; EC 3.1.3.16, 3.1.3.48, 3.1.3.67]
  Ras85D (124413040): ras-like protein 1 [K07827]
  124413785: ras-related protein M-Ras-like [K07831]
  Ras64B (124409634): ras-like protein 2 [K07830]
  Dsor1 (124408582): dual specificity mitogen-activated protein kinase kinase dSOR1 [K04368; EC 2.7.12.2]
  rl (124406474): mitogen-activated protein kinase 1 [K04371; EC 2.7.11.24]
  gig (124410261): tuberin isoform X1 [K07207]
  BNIP3 (124412907): BCL2/adenovirus E1B 19 kDa protein-interacting protein 3 isoform X1 [K15464]
  Rheb (124413299): GTP-binding protein Rheb homolog isoform X1 [K07208]
  raptor (124410444): regulatory-associated protein of mTOR isoform X1 [K07204]
  Tor (124416634): serine/threonine-protein kinase mTOR [K07203; EC 2.7.11.1]
  Lst8 (124410611): target of rapamycin complex subunit lst8 isoform X1 [K08266]
  mts (124406390): serine/threonine-protein phosphatase 2A catalytic subunit beta isoform [K04382; EC 3.1.3.16]
  Atg1 (124410548): serine/threonine-protein kinase unc-51 isoform X1 [K08269; EC 2.7.11.1]
  Atg13 (124404598): autophagy-related protein 13 homolog isoform X1 [K08331]
  Atg101 (124409403): autophagy-related protein 101 [K19730]
  Atg2 (124413907): autophagy-related protein 2 homolog [K17906]
  Atg18a (124411641): WD repeat domain phosphoinositide-interacting protein 2 isoform X1 [K17908]
  124412492: WD repeat domain phosphoinositide-interacting protein 4-like [K22991]
  124414238: WD repeat domain phosphoinositide-interacting protein 3 isoform X1 [K22991]
  Atg9 (124408624): autophagy-related protein 9A isoform X1 [K17907]
  Rab8 (124405791): ras-related protein Rab-8A isoform X1 [K07901]
  Rab39 (124414988): ras-related protein Rab-39B [K07925]
  ref(2)P (124414885): sequestosome-1 [K14381]
  IKKepsilon (124410474): inhibitor of nuclear factor kappa-B kinase subunit epsilon [K05410; EC 2.7.11.10]
  Rab1 (124414068): ras-related protein Rab-1A [K07874]
  RagA-B (124408705): ras-related GTP-binding protein [K16185]
  RagC-D (124410860): ras-related GTP-binding protein [K16186]

Name of this pathway: Autophagy - animal - Diprion similis
KEGG pathway dsm04140
Class: Cellular Processes > Transport and catabolism
